Glutathione metabolism in Botryotinia calthae

Class: Sulfur metabolism. Proteins placed by automatic annotation (unreviewed entries).

Member: gamma-glutamyltransferase (EC 2.3.2.2); glutathione gamma-glutamate hydrolase (EC 3.4.19.13). Genes: BOTCAL_0216g00040 (A0A4Y8CYE0)
  an N-terminal (5-L-glutamyl)-[peptide] + an alpha-amino acid = 5-L-glutamyl amino acid + an N-terminal L-alpha-aminoacyl-[peptide] [RHEA:23904]
  an S-substituted glutathione + H2O = an S-substituted L-cysteinylglycine + L-glutamate [RHEA:59468]
  glutathione + H2O = L-cysteinylglycine + L-glutamate [RHEA:28807]
Member: glutathione gamma-glutamate hydrolase (EC 3.4.19.13); gamma-glutamyltransferase (EC 2.3.2.2). Genes: BOTCAL_0224g00130 (A0A4Y8CY01)
  an S-substituted glutathione + H2O = an S-substituted L-cysteinylglycine + L-glutamate [RHEA:59468]
  an N-terminal (5-L-glutamyl)-[peptide] + an alpha-amino acid = 5-L-glutamyl amino acid + an N-terminal L-alpha-aminoacyl-[peptide] [RHEA:23904]
  glutathione + H2O = L-cysteinylglycine + L-glutamate [RHEA:28807]
